Isopentenyl diphosphate biosynthesis via DXP pathway in Thermodesulfobium acidiphilum

Class: Isoprenoid biosynthesis. Proteins placed by automatic annotation (unreviewed entries).

Sub-pathway: isopentenyl diphosphate from 1-deoxy-D-xylulose 5-phosphate
Step 1 of 6: 1-deoxy-D-xylulose-5-phosphate reductoisomerase (EC 1.1.1.267). Genes: dxr (TDSAC_0683, A0A2R4VZW4)
  2-C-methyl-D-erythritol 4-phosphate + NADP(+) = 1-deoxy-D-xylulose 5-phosphate + NADPH + H(+) [RHEA:13717]
Step 4 of 6: 2-C-methyl-D-erythritol 2,4-cyclodiphosphate synthase (EC 4.6.1.12); 2-C-methyl-D-erythritol 4-phosphate cytidylyltransferase (EC 2.7.7.60). Genes: ispDF (TDSAC_1201, A0A2R4W1E1)
  4-CDP-2-C-methyl-D-erythritol 2-phosphate = 2-C-methyl-D-erythritol 2,4-cyclic diphosphate + CMP [RHEA:23864]
  2-C-methyl-D-erythritol 4-phosphate + CTP + H(+) = 4-CDP-2-C-methyl-D-erythritol + diphosphate [RHEA:13429]
Step 5 of 6: (E)-4-hydroxy-3-methylbut-2-enyl-diphosphate synthase (flavodoxin) (EC 1.17.7.3). Genes: ispG (TDSAC_0685, A0A2R4W010)
  (2E)-4-hydroxy-3-methylbut-2-enyl diphosphate + oxidized [flavodoxin] + H2O + 2 H(+) = 2-C-methyl-D-erythritol 2,4-cyclic diphosphate + reduced [flavodoxin] [RHEA:43604]
Step 6 of 6: 4-hydroxy-3-methylbut-2-enyl diphosphate reductase (EC 1.17.7.4). Genes: ispH (TDSAC_0112, A0A2R4VY75)
  dimethylallyl diphosphate + 2 oxidized [2Fe-2S]-[ferredoxin] + H2O = (2E)-4-hydroxy-3-methylbut-2-enyl diphosphate + 2 reduced [2Fe-2S]-[ferredoxin] + 2 H(+) [RHEA:24825]
  isopentenyl diphosphate + 2 oxidized [2Fe-2S]-[ferredoxin] + H2O = (2E)-4-hydroxy-3-methylbut-2-enyl diphosphate + 2 reduced [2Fe-2S]-[ferredoxin] + 2 H(+) [RHEA:24488]
